One subsystem of AGORA2 Prevotella ruminicola 23, a genome-scale metabolic model of Prevotella ruminicola 23, version 2.01: 11 reactions and 12 genes.
Reactions are grouped by the subsystem they have in other AGORA2 strains.

- dCMP + H2O + H+ → dUMP + Ammonium in the cytoplasm. dCMP deaminase irreversible, encoded by g.559.peg.762.
- dUMP + H2O → Deoxyuridine + phosphate in the cytoplasm. 5-Nucleotidase (dUMP) (EC 3.1.3.5, 3.1.3.89), encoded by g.559.peg.405 or g.559.peg.261 or g.559.peg.377 or g.559.peg.408 or g.559.peg.888.
- dCTP + 2 H2O → dUMP + Ammonium + Diphosphate in the cytoplasm. dCTP aminohydrolase (dUMP-forming), encoded by g.559.peg.2253.
- (S)-dihydroorotate + NAD+ → H+ + NADH + Orotate in the cytoplasm. NAD dependent dihydoorotic acid dehydrogenase, encoded by 264731.4.518_10.peg or 264731.4.519_11.peg.
- dUTP + H2O → dUMP + H+ + Diphosphate in the cytoplasm. DUTP Diphosphatase (EC 3.6.1.-, 3.6.1.23, 3.6.1.9), encoded by g.559.peg.2250 or g.559.peg.556.
- H2O + UMP → phosphate + Uridine in the cytoplasm. 5-Nucleotidase (UMP) (EC 3.1.3.5), encoded by g.559.peg.405 or g.559.peg.377 or g.559.peg.261 or g.559.peg.408.
- dCMP + H2O → Deoxycytidine + phosphate in the cytoplasm. 5-Nucleotidase (dCMP) (EC 3.1.3.5, 3.1.3.89), encoded by g.559.peg.405 or g.559.peg.261 or g.559.peg.377 or g.559.peg.408.
- Deoxycytidine + H2O + H+ → Deoxyuridine + Ammonium in the cytoplasm. Deoxycytidine Deaminase (EC 3.5.4.5), encoded by g.559.peg.2253 or g.559.peg.338.
- CMP + H2O → Cytidine + phosphate in the cytoplasm. 5-Nucleotidase (CMP) (EC 3.1.3.5, 3.1.3.91), encoded by g.559.peg.408 or g.559.peg.377 or g.559.peg.261 or g.559.peg.405.
- Cytidine + H2O + H+ → Ammonium + Uridine in the cytoplasm. Cytidine Deaminase (EC 3.5.4.5), encoded by g.559.peg.2253 or g.559.peg.338.
- dTMP + H2O → phosphate + Thymidine in the cytoplasm. 5-Nucleotidase (dTMP) (EC 3.1.3.35, 3.1.3.5, 3.1.3.89), encoded by g.559.peg.408 or g.559.peg.405 or g.559.peg.377 or g.559.peg.261.

Genes: g.559.peg.2253, g.559.peg.338, g.559.peg.762, 264731.4.518_10.peg, 264731.4.519_11.peg, g.559.peg.2250, g.559.peg.556, g.559.peg.405, g.559.peg.261, g.559.peg.377, g.559.peg.408, g.559.peg.888

Subsystem: Pyrimidine catabolism